# Xkr6
Organism: Mus musculus (translated from human by orthology)
Evidence: text mining, prediction, high-throughput screens or automatic expansion of pathway diagrams; not curated as such by hand
Identifier: E9Q6C8
Protein name: XK-related protein 6

Text-mined or predicted regulation:
- Runx1 regulates transcription of Xkr6 [PAZAR, DoRothEA confidence D; PMID 20019798]
- Transcription factors without a cited paper, each regulates transcription of Xkr6: Bach2 [ReMap, DoRothEA confidence D]; Ctcf, E2f1, E2f4, Egr1, Ets1, Fos, Foxa1, Foxp1, Gata2, Gata3, Prdm14, Tfap2c [PAZAR, DoRothEA confidence D]